Organism: Leptospira hartskeerlii. Proteins placed by automatic annotation (unreviewed entries).

Sub-pathway: glutathione from L-cysteine and L-glutamate
Step 1 of 2: glutamate--cysteine ligase (EC 6.3.2.2). Genes: gshA (CH357_06775, A0A2M9XEU7)
  L-cysteine + L-glutamate + ATP = gamma-L-glutamyl-L-cysteine + ADP + phosphate + H(+) [RHEA:13285]

Pathway: glutathione biosynthesis (sulfur metabolism) in Leptospira hartskeerlii.
